Organism: Anaerotruncus colihominis DSM 17241. Proteins placed by automatic annotation (unreviewed entries).

Sub-pathway: prephenate from chorismate
Step 1 of 1: chorismate mutase (EC 5.4.99.5); prephenate dehydratase (EC 4.2.1.51). Genes: ANACOL_04345 (B0PHQ2)
  chorismate = prephenate [RHEA:13897]
  prephenate + H(+) = 3-phenylpyruvate + CO2 + H2O [RHEA:21648]

Pathway: prephenate biosynthesis (metabolic intermediate biosynthesis) in Anaerotruncus colihominis DSM 17241.
